Galactose metabolism - Polynucleobacter tropicus
KEGG pathway ptrp00052
Organism: Polynucleobacter tropicus (Prokaryotes > Bacteria > Betaproteobacteria > Polynucleobacter)
The steps and any description are KEGG's general ones. This genome's genes are matched to them by orthology.
Class: Metabolism > Carbohydrate metabolism

[Reactions]
UDP-alpha-D-galactose <=> UDP-glucose. UDP-glucose <=> UDP-alpha-D-galactose (R00291, EC 5.1.3.2). Catalysed by UDP-glucose 4-epimerase: galE (DCO17_01560).
D-Glucose 1-phosphate <=> UDP-glucose. UTP + D-Glucose 1-phosphate <=> Diphosphate + UDP-glucose (R00289, EC 2.7.7.9). Catalysed by UTP--glucose-1-phosphate uridylyltransferase: galU (DCO17_08600).
D-Glucose 1-phosphate <=> alpha-D-Glucose 6-phosphate (R00959, EC 5.4.2.2). Catalysed by phosphomannomutase / phosphoglucomutase: DCO17_04560.
